MapMan bin: Redox homeostasis > enzymatic reactive oxygen scavenging > superoxide dismutase activities > iron superoxide dismutase (FSD)
Species: Allium sativum
Database: MapMan bin assignment (PLAZA 5.0)
Identifier: 10.2.1.1
Parent bin: Redox homeostasis > enzymatic reactive oxygen scavenging > superoxide dismutase activities

Genes assigned to this bin (4):
- Asa4G03839
- Asa4G03845
- Asa7G07170
- Asa7G07179
